# Lipid metabolism > phytosterol biosynthesis > phytosterol C4-demethylation complex > methylsterol monooxygenase component SMO1

Organism: Saccharum spontaneum
Source: MapMan bin assignment (PLAZA 5.0)

Genes assigned to this bin (7):
- Sspon.01G0013870-1A
- Sspon.06G0009380-2B
- Sspon.02G0030850-3D
- Sspon.01G0013870-2B
- Sspon.01G0013870-4D
- Sspon.02G0030850-2C
- Sspon.01G0013870-3C

Identifier: 5.5.2.1
Parent bin: Lipid metabolism > phytosterol biosynthesis > phytosterol C4-demethylation complex
